Exchange and demand reactions in Streptomyces griseoplanus NRRL B 3064
Subsystem of EMBL GEMs Streptomyces griseoplanus NRRL B 3064, a genome-scale metabolic model of Streptomyces griseoplanus NRRL B 3064. It holds 185 reactions.

Boundary reactions, extracellular space, both ways: (S)-Propane-1,2-diol; D-Glucose; H2O; 2',3'-Cyclic AMP; 2',3'-Cyclic CMP; 2',3'-Cyclic GMP; 2',3'-Cyclic UMP; 2-Dehydro-D-gluconate; H+; 2 Hydroxymethyl phenol; 2-Phosphoglycolate; 3'-AMP; 3'-cmp; 3'-GMP; 3'-UMP; Chloride; Dextrin; Starch; L-Arabinose; L Arabinitol; 4-Aminobutanoate; Acetaldehyde; N-Acetyl-D-glucosamine; Choline; Phosphate; Acetyl-cystine-bimane; Adenosine; Inosine; Ammonium; Adenine; L-Malate; D-Alanyl-D-alanine; D-Alanine; Glycine; L-Serine; L-Threonine; L-Arginine; AMP; Cys-Gly; Maltose; N-Acetyl-D-glucosamine(anhydrous)N-Acetylmuramic acid; D Arabinose; Fe3+; Arbutin; L-Lysine; Ornithine; Arsenite; Arsenate; Potassium; L-Proline; Beta-Alanine; Cellobiose; Bimane; Butanesulfonate; Butanesulfonate; Benzoate; Calcium; 1,5-Diaminopentane; Cellulose (n=4 repeating units); Choline sulfate; Magnesium; Mn2+; Co2+; Zinc; Succinate; CMP; CO2; Cytosine; Cu2+; Cu+; O2; L-Glutamate; Cytidine; Deoxyadenosine; DAMP; Decanoate (n-C10:0); DCMP; Deoxycytidine; 2-Dehydro-3-deoxy-D-gluconate; DGMP; Deoxyguanosine; Deoxyribose; D-Serine; DTMP; Celluose (n=500 repeating units, beta-1,4 glc); D-Galacturonate; Ethanolamine; Ethanesulfonate; Ethanesulfonate; Fe2+; Enterochelin; Fumarate; D-Galactose; D-Galactonate; Galactitol; D-Glucosamine; Reduced glutathione; D-Glucarate; D-Glucuronate; Beta-1,3/1,4-glucan (Barley, n=1500, Glc beta1->3,4 Glc); Beta-1,3/1,4-glucan (Barley, n=6, Glc beta1->3,4 Glc); Beta-1,3/1,4-glucan (Barley, n=4, Glc beta1->3,4 Glc); Glycerol 3-phosphate; D-Glyceraldehyde; Glycine betaine; Glycerol; GMP; Guanosine; Oxidized glutathione; Hydrogen peroxide; Guanine; Hydrogen sulfide; 3-hydroxycinnamic acid; Hexanesulfonate; L-Histidine; 4-Hydroxyphenylacetate; 3-(3-hydroxy-phenyl)propionate; Hydroquinone; Hypoxanthine; Hexanoate (n-C6:0); Taurine; IMP; Myo-Inositol; Isethionic acid; Isethionate; Alpha L Arabinan; Lactose; L-Lactate; Laminaribiose; Laminarin (n=30 repeat units, beta -1,3 glc); Maltoheptaose; Mannotetraose; Two linked disacharide pentapeptide murein units (uncrosslinked, middle of chain); Two disacharide linked murein units, pentapeptide crosslinked tetrapeptide (A2pm->D-ala) (middle of chain); Two disacharide linked murein units, pentapeptide corsslinked tripeptide (A2pm->A2pm) (middle of chain); Three linked disacharide pentapeptide murein units (uncrosslinked, middle of chain); Three disacharide linked murein units (pentapeptide crosslinked tetrapeptide (A2pm->D-ala) tetrapeptide corsslinked tetrapeptide (A2pm->D-ala)) (middle of chain); Two disacharide linked murein units, tetrapeptide corsslinked tetrapeptide (A2pm->D-ala) (middle of chain); Three disacharide linked murein units (tetrapeptide crosslinked tetrapeptide (A2pm->D-ala) & tetrapeptide corsslinked tetrapeptide (A2pm->D-ala)) (middle of chain); Two linked disacharide pentapeptide and tetrapeptide murein units (uncrosslinked, middle of chain); Two linked disacharide tetrapeptide murein units (uncrosslinked, middle of chain); Two linked disacharide tetrapeptide and tripeptide murein units (uncrosslinked, middle of chain); Two linked disacharide pentapeptide and tripeptide murein units (uncrosslinked, middle of chain); Molybdate; Undecaprenyl-diphospho-N-acetylmuramoyl-(N-acetylglucosamine)-L-ala-D-glu-meso-2,6-diaminopimeloyl-D-ala-D-ala; Undecaprenyl diphosphate; Methanesulfonate; Nitrite; UMP; Nitric oxide.
Boundary reactions, extracellular space, both ways: Uridine; Undecaprenyl diphosphate galactose-rhamnose-mannose-abequose-acetyl; Octanoate (n-C8:0); Phenylacetic acid; Phthiocerol dimycocerosate A (Mtb); (R)-Pantothenate; L-Prolinylglycine; Putrescine; Pyruvate; Sulfate; Raffinose; Ribitol; Spermidine; Urea; D-Ribose; Salmochelin-S4; Salicin; D-Sorbitol; Sulfoacetate; Sulfoacetate; D-tartrate; Uracil; Xanthosine 5'-phosphate; Xanthosine; Xylan (12 backbone units, 3 glcur side chain); Xylan (4 backbone units, 1 glcur side chain); Xylan (8 backbone units, 2 glcur side chain); Xylotriose; D-Xylose; Xylobiose.
Boundary reactions, cytosol, leaves the system: 4-Hydroxy-benzyl alcohol; 5'-deoxyribose; Bis-molybdopterin guanine dinucleotide; Heme O; Siroheme.